A KEGG organism pathway
Organism: Borrelia turcica (Prokaryotes > Bacteria > Spirochaetota > Borrelia)
Derived from the reference map by orthology, which does not show that the pathway is active here.

[Reactions]
  Acetyl-CoA <=> Acetoacetyl-CoA. 2 Acetyl-CoA <=> CoA + Acetoacetyl-CoA (R00238, EC 2.3.1.9). Catalysed by acetyl-CoA C-acetyltransferase: DB313_00560.
  Acetyl-CoA + Acetoacetyl-CoA => (S)-3-Hydroxy-3-methylglutaryl-CoA. (S)-3-Hydroxy-3-methylglutaryl-CoA + CoA <=> Acetyl-CoA + H2O + Acetoacetyl-CoA (R01978, EC 2.3.3.10). Catalysed by hydroxymethylglutaryl-CoA synthase: DB313_03570.

The pathway described above: Valine, leucine and isoleucine degradation - Borrelia turcica
KEGG pathway btur00280
Class: Metabolism > Amino acid metabolism
